Xylene degradation - Azospirillum oryzae
KEGG pathway aoz00622
Organism: Azospirillum oryzae (Prokaryotes > Bacteria > Alphaproteobacteria > Azospirillum)
Projected from a reference pathway through KEGG orthologs, so not all of it need apply to this organism.
Only part of this genome's gene assignments is listed here.
Class: Metabolism > Xenobiotics biodegradation and metabolism

## Reactions
2-Hydroxy-2,4-pentadienoate => 4-Hydroxy-2-oxopentanoate. 2-Hydroxy-2,4-pentadienoate + H2O <=> 4-Hydroxy-2-oxopentanoate (R02601, EC 4.2.1.80). Catalysed by 2-keto-4-pentenoate hydratase: HUE56_23380, HUE56_24145.
2-Hydroxy-5-methyl-cis,cis-muconate <=> 2-Oxo-5-methyl-cis-muconate (R05389, EC 5.3.2.6). Catalysed by 4-oxalocrotonate tautomerase: HUE56_16990.
